Pathway: Quorum sensing - Methanosphaerula palustris
KEGG pathway mpl02024
Organism: Methanosphaerula palustris (Prokaryotes > Archaea > Methanobacteriota > Methanosphaerula)
Derived from the reference map by orthology, which does not show that the pathway is active here.
Class: Cellular Processes > Cellular community - prokaryotes

Quorum sensing (QS) is a regulatory system that allows bacteria to share information about cell density and adjust gene expression accordingly. All QS bacteria produce and release chemical signal molecules called autoinducers (AIs) that increase in concentration as a function of cell density. The most commonly studied AIs belong to one of the following three categories: acylated homoserine lactones, also referred to as AI-1, used by Gram-negative bacteria; peptide signals, used by Gram-positive bacteria; and AI-2, used by both Gram-negative and Gram-positive bacteria. QS can be divided into at least 4 steps: production of AIs by the bacterial cell; release of AIs, either actively or passively, into the surrounding environment; recognition of AIs by specific receptors; and leading to changes in gene regulation once they exceed a threshold concentration. The processes controlled by QS include virulence, competence, conjugation, antibiotic production, motility, sporulation, and biofilm formation.

[Genes]
* Mpal_0219: Anthranilate synthase [K01657; EC 4.1.3.27]
* Mpal_0218: glutamine amidotransferase of anthranilate synthase [K01658; EC 4.1.3.27]
* Mpal_0265: AMP-dependent synthetase and ligase [K01897; EC 6.2.1.3]
* Mpal_2456: branched-chain amino acid transport system substrate-binding protein [K01999]
* Mpal_0731: peptide/nickel transport system ATP-binding protein [K02031]
* Mpal_0732: binding-protein-dependent transport systems inner membrane component [K02034]
* Mpal_0734: peptide/nickel transport system substrate-binding protein [K02035]
* Mpal_0465: preprotein translocase subunit SecY [K03076]
* Mpal_0544: GTP-binding signal recognition particle SRP54 G-domain protein [K03106; EC 3.6.5.4]
* Mpal_0543: fused signal recognition particle receptor [K03110]
* Mpal_1783: Carbohydrate binding family 6 [K20276]
* Mpal_1810: Carbohydrate binding family 6 [K20276]
